Organism: Saccharum spontaneum
Source: MapMan bin assignment (PLAZA 5.0)

Genes assigned to this bin (11):
Sspon.08G0024880-1C, Sspon.07G0005360-1P, Sspon.08G0001730-2B, Sspon.08G0001730-4D, Sspon.07G0005360-3C, Sspon.07G0005360-1A, Sspon.08G0001730-1T, Sspon.08G0001730-3C, Sspon.08G0027840-1D, Sspon.08G0001730-1A, Sspon.07G0005360-2B

MapMan bin: Protein biosynthesis > ribosome biogenesis > large ribosomal subunit (LSU) > LSU proteome > component RPL30
Identifier: 17.1.2.1.31
Parent bin: Protein biosynthesis > ribosome biogenesis > large ribosomal subunit (LSU) > LSU proteome
